RNA biosynthesis > transcriptional regulation > transcriptional repression > transcriptional repressor (TIE/SPL)
Physcomitrium patens, MapMan bin assignment (MapMan store resource 542)

Identifier: 15.5.51.4
Parent bin: RNA biosynthesis > transcriptional regulation > transcriptional repression

Genes assigned to this bin (3):
- pp3c1_13420v3.1
- pp3c2_26200v3.1
- pp3c4_31500v3.1
